Glycerol degradation via glycerol kinase pathway in Arthrobacter echini

Class: Polyol metabolism. Proteins placed by automatic annotation (unreviewed entries).

Sub-pathway: sn-glycerol 3-phosphate from glycerol
Step 1 of 1: glycerol kinase (EC 2.7.1.30). Genes: glpK (E8P82_06495, A0A4S5E6I5), glpK (FQ377_05245, A0A5D0XT74)
  glycerol + ATP = sn-glycerol 3-phosphate + ADP + H(+) [RHEA:21644]
